CDP-diacylglycerol biosynthesis in Homo sapiens

Class: Phospholipid metabolism. Proteins placed by automatic annotation (unreviewed entries).

Sub-pathway: CDP-diacylglycerol from sn-glycerol 3-phosphate
Step 1 of 3: glycerol-3-phosphate 1-O-acyltransferase (EC 2.3.1.15). Genes: GPAM (Q5VW52)
  sn-glycerol 3-phosphate + an acyl-CoA = a 1-acyl-sn-glycero-3-phosphate + CoA [RHEA:15325]
  sn-glycerol 3-phosphate + hexadecanoyl-CoA = 1-hexadecanoyl-sn-glycero-3-phosphate + CoA [RHEA:35723]
  sn-glycerol 3-phosphate + (9Z)-octadecenoyl-CoA = 1-(9Z-octadecenoyl)-sn-glycero-3-phosphate + CoA [RHEA:37199]
  dodecanoyl-CoA + sn-glycerol 3-phosphate = 1-dodecanoyl-sn-glycerol 3-phosphate + CoA [RHEA:35727]
  (9Z,12Z)-octadecadienoyl-CoA + sn-glycerol 3-phosphate = 1-(9Z,12Z)-octadecadienoyl-sn-glycero-3-phosphate + CoA [RHEA:37203]
  sn-glycerol 3-phosphate + octadecanoyl-CoA = 1-octadecanoyl-sn-glycero-3-phosphate + CoA [RHEA:37195]
  1-acyl-sn-glycero-3-phospho-(1'-sn-glycerol) + an acyl-CoA = a 1,2-diacyl-sn-glycero-3-phospho-(1'-sn-glycerol) + CoA [RHEA:33203]
Step 1 of 3: glycerol-3-phosphate 1-O-acyltransferase (EC 2.3.1.15). Genes: Q6ZMF6, DKFZp451B1115 (Q86T70), GPAM (Q8N1G6)
  sn-glycerol 3-phosphate + an acyl-CoA = a 1-acyl-sn-glycero-3-phosphate + CoA [RHEA:15325]
  sn-glycerol 3-phosphate + hexadecanoyl-CoA = 1-hexadecanoyl-sn-glycero-3-phosphate + CoA [RHEA:35723]
  sn-glycerol 3-phosphate + (9Z)-octadecenoyl-CoA = 1-(9Z-octadecenoyl)-sn-glycero-3-phosphate + CoA [RHEA:37199]
  (9Z,12Z)-octadecadienoyl-CoA + sn-glycerol 3-phosphate = 1-(9Z,12Z)-octadecadienoyl-sn-glycero-3-phosphate + CoA [RHEA:37203]
  dodecanoyl-CoA + sn-glycerol 3-phosphate = 1-dodecanoyl-sn-glycerol 3-phosphate + CoA [RHEA:35727]
  sn-glycerol 3-phosphate + octadecanoyl-CoA = 1-octadecanoyl-sn-glycero-3-phosphate + CoA [RHEA:37195]
  1-acyl-sn-glycero-3-phospho-(1'-sn-glycerol) + an acyl-CoA = a 1,2-diacyl-sn-glycero-3-phospho-(1'-sn-glycerol) + CoA [RHEA:33203]
Step 3 of 3: phosphatidate cytidylyltransferase (EC 2.7.7.41). Genes: B3KM95
  a 1,2-diacyl-sn-glycero-3-phosphate + CTP + H(+) = a CDP-1,2-diacyl-sn-glycerol + diphosphate [RHEA:16229]
  1-octadecanoyl-2-(5Z,8Z,11Z,14Z-eicosatetraenoyl)-sn-glycero-3-phosphate + CTP + H(+) = 1-octadecanoyl-2-(5Z,8Z,11Z,14Z-eicosatetraenoyl)-sn-glycero-3-cytidine-5'-diphosphate + diphosphate [RHEA:45648]
  1,2-di-(5Z,8Z,11Z,14Z)-eicosatetraenoyl-sn-glycero-3-phosphate + CTP + H(+) = 1,2-di-(5Z,8Z,11Z,14Z-eicosatetraenoyl)-sn-glycero-3-cytidine-5'-diphosphate + diphosphate [RHEA:45656]
  1-hexadecanoyl-2-(5Z,8Z,11Z,14Z-eicosatetraenoyl)-sn-glycero-3-phosphate + CTP + H(+) = 1-hexadecanoyl-2-(5Z,8Z,11Z,14Z-eicosatetraenoyl)-sn-glycero-3-cytidine-5'-diphosphate + diphosphate [RHEA:45652]
  1-octadecanoyl-2-(9Z,12Z-octadecadienoyl)-sn-glycero-3-phosphate + CTP + H(+) = 1-octadecanoyl-2-(9Z,12Z-octadecadienoyl)-sn-glycero-3-cytidine-5'-diphosphate + diphosphate [RHEA:45660]
  1,2-di-(9Z-octadecenoyl)-sn-glycero-3-phosphate + CTP + H(+) = 1,2-di-(9Z-octadecenoyl)-sn-glycero-3-cytidine-5'-diphosphate + diphosphate [RHEA:45676]
  1,2-di-(9Z,12Z-octadecadienoyl)-sn-glycero-3-phosphate + CTP + H(+) = 1,2-di-(9Z,12Z-octadecadienoyl)-sn-glycero-3-cytidine-5'-diphosphate + diphosphate [RHEA:45672]
  1-octadecanoyl-2-(4Z,7Z,10Z,13Z,16Z,19Z-docosahexaenoyl)-sn-glycero-3-phosphate + CTP + H(+) = 1-octadecanoyl-2-(4Z,7Z,10Z,13Z,16Z,19Z-docosahexaenoyl)-sn-glycero-3-cytidine-5'-diphosphate + diphosphate [RHEA:45668]
  1-octadecanoyl-2-(9Z-octadecenoyl)-sn-glycero-3-phosphate + CTP + H(+) = 1-octadecanoyl-2-(9Z-octadecenoyl)-sn-glycero-3-cytidine-5'-diphosphate + diphosphate [RHEA:45664]
Step 3 of 3: phosphatidate cytidylyltransferase (EC 2.7.7.41). Genes: B4E3K6
  a 1,2-diacyl-sn-glycero-3-phosphate + CTP + H(+) = a CDP-1,2-diacyl-sn-glycerol + diphosphate [RHEA:16229]
  1-octadecanoyl-2-(5Z,8Z,11Z,14Z-eicosatetraenoyl)-sn-glycero-3-phosphate + CTP + H(+) = 1-octadecanoyl-2-(5Z,8Z,11Z,14Z-eicosatetraenoyl)-sn-glycero-3-cytidine-5'-diphosphate + diphosphate [RHEA:45648]
  1,2-di-(5Z,8Z,11Z,14Z)-eicosatetraenoyl-sn-glycero-3-phosphate + CTP + H(+) = 1,2-di-(5Z,8Z,11Z,14Z-eicosatetraenoyl)-sn-glycero-3-cytidine-5'-diphosphate + diphosphate [RHEA:45656]
  1-octadecanoyl-2-(9Z,12Z-octadecadienoyl)-sn-glycero-3-phosphate + CTP + H(+) = 1-octadecanoyl-2-(9Z,12Z-octadecadienoyl)-sn-glycero-3-cytidine-5'-diphosphate + diphosphate [RHEA:45660]
  1,2-di-(9Z,12Z-octadecadienoyl)-sn-glycero-3-phosphate + CTP + H(+) = 1,2-di-(9Z,12Z-octadecadienoyl)-sn-glycero-3-cytidine-5'-diphosphate + diphosphate [RHEA:45672]
  1,2-di-(9Z-octadecenoyl)-sn-glycero-3-phosphate + CTP + H(+) = 1,2-di-(9Z-octadecenoyl)-sn-glycero-3-cytidine-5'-diphosphate + diphosphate [RHEA:45676]
  1-octadecanoyl-2-(4Z,7Z,10Z,13Z,16Z,19Z-docosahexaenoyl)-sn-glycero-3-phosphate + CTP + H(+) = 1-octadecanoyl-2-(4Z,7Z,10Z,13Z,16Z,19Z-docosahexaenoyl)-sn-glycero-3-cytidine-5'-diphosphate + diphosphate [RHEA:45668]
  1-octadecanoyl-2-(9Z-octadecenoyl)-sn-glycero-3-phosphate + CTP + H(+) = 1-octadecanoyl-2-(9Z-octadecenoyl)-sn-glycero-3-cytidine-5'-diphosphate + diphosphate [RHEA:45664]
  1-hexadecanoyl-2-(5Z,8Z,11Z,14Z-eicosatetraenoyl)-sn-glycero-3-phosphate + CTP + H(+) = 1-hexadecanoyl-2-(5Z,8Z,11Z,14Z-eicosatetraenoyl)-sn-glycero-3-cytidine-5'-diphosphate + diphosphate [RHEA:45652]
Step 3 of 3: phosphatidate cytidylyltransferase (EC 2.7.7.41). Genes: B4E0L5
  a 1,2-diacyl-sn-glycero-3-phosphate + CTP + H(+) = a CDP-1,2-diacyl-sn-glycerol + diphosphate [RHEA:16229]
  1-octadecanoyl-2-(4Z,7Z,10Z,13Z,16Z,19Z-docosahexaenoyl)-sn-glycero-3-phosphate + CTP + H(+) = 1-octadecanoyl-2-(4Z,7Z,10Z,13Z,16Z,19Z-docosahexaenoyl)-sn-glycero-3-cytidine-5'-diphosphate + diphosphate [RHEA:45668]
  1-hexadecanoyl-2-(5Z,8Z,11Z,14Z-eicosatetraenoyl)-sn-glycero-3-phosphate + CTP + H(+) = 1-hexadecanoyl-2-(5Z,8Z,11Z,14Z-eicosatetraenoyl)-sn-glycero-3-cytidine-5'-diphosphate + diphosphate [RHEA:45652]
  1,2-di-(9Z-octadecenoyl)-sn-glycero-3-phosphate + CTP + H(+) = 1,2-di-(9Z-octadecenoyl)-sn-glycero-3-cytidine-5'-diphosphate + diphosphate [RHEA:45676]
  1,2-di-(5Z,8Z,11Z,14Z)-eicosatetraenoyl-sn-glycero-3-phosphate + CTP + H(+) = 1,2-di-(5Z,8Z,11Z,14Z-eicosatetraenoyl)-sn-glycero-3-cytidine-5'-diphosphate + diphosphate [RHEA:45656]
  1,2-di-(9Z,12Z-octadecadienoyl)-sn-glycero-3-phosphate + CTP + H(+) = 1,2-di-(9Z,12Z-octadecadienoyl)-sn-glycero-3-cytidine-5'-diphosphate + diphosphate [RHEA:45672]
  1-octadecanoyl-2-(5Z,8Z,11Z,14Z-eicosatetraenoyl)-sn-glycero-3-phosphate + CTP + H(+) = 1-octadecanoyl-2-(5Z,8Z,11Z,14Z-eicosatetraenoyl)-sn-glycero-3-cytidine-5'-diphosphate + diphosphate [RHEA:45648]
  1-octadecanoyl-2-(9Z,12Z-octadecadienoyl)-sn-glycero-3-phosphate + CTP + H(+) = 1-octadecanoyl-2-(9Z,12Z-octadecadienoyl)-sn-glycero-3-cytidine-5'-diphosphate + diphosphate [RHEA:45660]
  1-octadecanoyl-2-(9Z-octadecenoyl)-sn-glycero-3-phosphate + CTP + H(+) = 1-octadecanoyl-2-(9Z-octadecenoyl)-sn-glycero-3-cytidine-5'-diphosphate + diphosphate [RHEA:45664]
Step 3 of 3: phosphatidate cytidylyltransferase (EC 2.7.7.41). Genes: B3KNK4
  a 1,2-diacyl-sn-glycero-3-phosphate + CTP + H(+) = a CDP-1,2-diacyl-sn-glycerol + diphosphate [RHEA:16229]
  1,2-di-(9Z,12Z-octadecadienoyl)-sn-glycero-3-phosphate + CTP + H(+) = 1,2-di-(9Z,12Z-octadecadienoyl)-sn-glycero-3-cytidine-5'-diphosphate + diphosphate [RHEA:45672]
  1,2-di-(5Z,8Z,11Z,14Z)-eicosatetraenoyl-sn-glycero-3-phosphate + CTP + H(+) = 1,2-di-(5Z,8Z,11Z,14Z-eicosatetraenoyl)-sn-glycero-3-cytidine-5'-diphosphate + diphosphate [RHEA:45656]
  1-octadecanoyl-2-(9Z,12Z-octadecadienoyl)-sn-glycero-3-phosphate + CTP + H(+) = 1-octadecanoyl-2-(9Z,12Z-octadecadienoyl)-sn-glycero-3-cytidine-5'-diphosphate + diphosphate [RHEA:45660]
  1-octadecanoyl-2-(9Z-octadecenoyl)-sn-glycero-3-phosphate + CTP + H(+) = 1-octadecanoyl-2-(9Z-octadecenoyl)-sn-glycero-3-cytidine-5'-diphosphate + diphosphate [RHEA:45664]
  1-octadecanoyl-2-(5Z,8Z,11Z,14Z-eicosatetraenoyl)-sn-glycero-3-phosphate + CTP + H(+) = 1-octadecanoyl-2-(5Z,8Z,11Z,14Z-eicosatetraenoyl)-sn-glycero-3-cytidine-5'-diphosphate + diphosphate [RHEA:45648]
  1,2-di-(9Z-octadecenoyl)-sn-glycero-3-phosphate + CTP + H(+) = 1,2-di-(9Z-octadecenoyl)-sn-glycero-3-cytidine-5'-diphosphate + diphosphate [RHEA:45676]
  1-octadecanoyl-2-(4Z,7Z,10Z,13Z,16Z,19Z-docosahexaenoyl)-sn-glycero-3-phosphate + CTP + H(+) = 1-octadecanoyl-2-(4Z,7Z,10Z,13Z,16Z,19Z-docosahexaenoyl)-sn-glycero-3-cytidine-5'-diphosphate + diphosphate [RHEA:45668]
  1-hexadecanoyl-2-(5Z,8Z,11Z,14Z-eicosatetraenoyl)-sn-glycero-3-phosphate + CTP + H(+) = 1-hexadecanoyl-2-(5Z,8Z,11Z,14Z-eicosatetraenoyl)-sn-glycero-3-cytidine-5'-diphosphate + diphosphate [RHEA:45652]

Not placed at a step:
Other members. Genes: B4E101, TAMM41 (G3V0F3)
